One subsystem of EMBL GEMs Geodermatophilus soli DSM 45843, a genome-scale metabolic model of Geodermatophilus soli DSM 45843: 30 reactions and 24 genes.
The model file names no subsystems; reactions are grouped by the subsystem or pathway that their identifiers have in BiGG, VMH, KEGG or MetaCyc, so a group may be only a fragment of its pathway.

- Acetaldehyde [extracellular space] <=> Acetaldehyde [cytosol]. Acetaldehyde reversible transport, spontaneous (no gene).
- 2-Oxoglutarate [extracellular space] + H+ [extracellular space] <=> 2-Oxoglutarate [cytosol] + H+ [cytosol]. 2 oxoglutarate reversible transport via symport, encoded by WP_091244020.1.
- L-Arginine [extracellular space] + H+ [extracellular space] => L-Arginine [cytosol] + H+ [cytosol]. L arganine reversible transport via proton symport, encoded by WP_091243693.1.
- L-Arginine [extracellular space] <=> L-Arginine [cytosol]. ARGtiDF, encoded by WP_091247564.1.
- Benzoate [extracellular space] <=> Benzoate [cytosol]. Benzoate transport (diffusion), spontaneous (no gene).
- Citrate [extracellular space] + H+ [extracellular space] => Citrate [cytosol] + H+ [cytosol]. Citrate reversible transport via symport, encoded by WP_091241694.1.
- CO2 [extracellular space] <=> CO2 [cytosol]. CO2 transporter via diffusion, spontaneous (no gene).
- Deoxyadenosine [extracellular space] + H+ [extracellular space] => Deoxyadenosine [cytosol] + H+ [cytosol]. Deoxyadenosine transport in via proton symport, encoded by WP_091240276.1.
- D-Glucose [extracellular space] + H+ [extracellular space] => D-Glucose [cytosol] + H+ [cytosol]. D-glucose transport in via proton symport, encoded by WP_091237941.1.
- D-Glyceraldehyde [extracellular space] <=> D-Glyceraldehyde [cytosol]. Glyceraldehyde facilitated diffusion, encoded by WP_091250565.1.
- Glycerol [cytosol] <=> Glycerol [extracellular space]. Glycerol transport via channel, encoded by WP_091250565.1.
- Guanosine [extracellular space] + H+ [extracellular space] => Guanosine [cytosol] + H+ [cytosol]. Guanosine transport in via proton symport, encoded by WP_091240276.1.
- Guanine [extracellular space] + H+ [extracellular space] => Guanine [cytosol] + H+ [cytosol]. Guanine reversible transport via proton symport, encoded by WP_091243976.1.
- H2O [extracellular space] <=> H2O [cytosol]. H2O transport via diffusion, encoded by WP_091247296.1 (can also be spontaneous).
- Hydrogen sulfide [extracellular space] <=> Hydrogen sulfide [cytosol]. H2St, spontaneous (no gene).
- H+ [extracellular space] + Hypoxanthine [extracellular space] => H+ [cytosol] + Hypoxanthine [cytosol]. Hypoxanthine reversible transport via proton symport, encoded by WP_091243976.1.
- H+ [extracellular space] + Potassium [extracellular space] => H+ [cytosol] + Potassium [cytosol]. Potassium reversible transport  via proton symport, encoded by WP_091244849.1 or WP_091246767.1.
- L-Lysine [extracellular space] <=> L-Lysine [cytosol]. LYStiDF, encoded by WP_091247564.1.
- Sodium [cytosol] + H+ [extracellular space] => H+ [cytosol] + Sodium [extracellular space]. Sodium proton antiporter  HNA is 11, encoded by WP_091242306.1 or WP_091245997.1 or WP_091246001.1 or WP_091246013.1 or WP_091246411.1 or WP_091247507.1.
- Ammonium [extracellular space] <=> Ammonium [cytosol]. Ammonia reversible transport, encoded by WP_091242822.1 (can also be spontaneous).
- Nitric oxide [extracellular space] <=> Nitric oxide [cytosol]. NO transport (diffusion), no gene assigned.
- O2 [extracellular space] <=> O2 [cytosol]. O2 transport  diffusion, spontaneous (no gene).
- Ornithine [extracellular space] <=> Ornithine [cytosol]. Ornithine transport via diffusion, encoded by WP_091247564.1.
- H+ [extracellular space] + Phosphate [extracellular space] <=> H+ [cytosol] + Phosphate [cytosol]. Phosphate reversible transport via symport, encoded by WP_091246738.1.
- H+ [extracellular space] + (R)-Pantothenate [extracellular space] <=> H+ [cytosol] + (R)-Pantothenate [cytosol]. Pantothenate reversible transport via proton symport, encoded by WP_091246734.1.
- H+ [extracellular space] + L-Proline [extracellular space] <=> H+ [cytosol] + L-Proline [cytosol]. L proline reversible transport via proton symport, encoded by WP_091247090.1 or WP_091249073.1.
- Spermidine [cytosol] + H+ [extracellular space] => H+ [cytosol] + Spermidine [extracellular space]. Spermidine transport out via proton antiport, encoded by WP_091247750.1.
- H+ [extracellular space] + Succinate [extracellular space] <=> H+ [cytosol] + Succinate [cytosol]. Succinate transport via proton symport, encoded by WP_091250432.1.
- Urea [extracellular space] <=> Urea [cytosol]. Urea transport via facilitate diffusion, encoded by WP_091250565.1.
- H+ [extracellular space] + Xanthosine [extracellular space] <=> H+ [cytosol] + Xanthosine [cytosol]. Xanthosine transport in via proton symport, encoded by WP_091240276.1.

Genes: WP_091244020.1, WP_091243693.1, WP_091247564.1, WP_091241694.1, WP_091240276.1, WP_091237941.1, WP_091250565.1, WP_091243976.1, WP_091247296.1, WP_091244849.1, WP_091246767.1, WP_091242306.1, WP_091245997.1, WP_091246001.1, WP_091246013.1, WP_091246411.1, WP_091247507.1, WP_091242822.1, WP_091246738.1, WP_091246734.1, WP_091247090.1, WP_091249073.1, WP_091247750.1, WP_091250432.1

Subsystem: Transport, extracellular